Organism: Aegilops tauschii
Source: MapMan bin assignment (PLAZA 5.0)

Genes assigned to this bin (1):
- AET3Gv20751800

MapMan bin: Cell cycle organisation > germline development > embryogenesis > regulatory factor (GCD1)
Identifier: 13.7.4.3
Parent bin: Cell cycle organisation > germline development > embryogenesis
